Glycine biosynthesis in Roseovarius litoreus

Class: Amino-acid biosynthesis. Proteins placed by automatic annotation (unreviewed entries).

Sub-pathway: glycine from L-serine
Step 1 of 1: glycine hydroxymethyltransferase (EC 2.1.2.1). Genes: glyA (SAMN05443432_104301, A0A1M7FSM2)
  (6R)-5,10-methylene-5,6,7,8-tetrahydrofolate + glycine + H2O = (6S)-5,6,7,8-tetrahydrofolate + L-serine [RHEA:15481]
